Arginine and proline metabolism in Terribacillus aidingensis MP602
Subsystem of EMBL GEMs Terribacillus aidingensis MP602, a genome-scale metabolic model of Terribacillus aidingensis MP602. It holds 25 reactions and 30 genes.
The model file names no subsystems; reactions are grouped by the subsystem or pathway that their identifiers have in BiGG, VMH, KEGG or MetaCyc, so a group may be only a fragment of its pathway.

- N2-Acetyl-L-ornithine + H2O -> Acetate + Ornithine in the cytosol. Acetylornithine deacetylase (EC 3.5.1.16), no gene assigned.
- Carbamoyl phosphate + Ornithine <-> L-Citrulline + H+ + Phosphate in the cytosol. Ornithine carbamoyltransferase (EC 2.1.3.3), encoded by WP_038558034.1.
- L-Aspartate + ATP + L-Citrulline -> AMP + N(omega)-(L-Arginino)succinate + H+ + Diphosphate in the cytosol. Argininosuccinate synthase (EC 6.3.4.5), encoded by WP_038558025.1.
- N(omega)-(L-Arginino)succinate <-> L-Arginine + Fumarate in the cytosol. Argininosuccinate lyase (EC 4.3.2.1), encoded by WP_038558027.1.
- L-Arginine + H+ -> Agmatine + CO2 in the cytosol. Arginine decarboxylase (EC 4.1.1.19), encoded by WP_038559853.1.
- Agmatine + H2O -> Putrescine + Urea in the cytosol. Agmatinase (EC 3.5.3.11), no gene assigned.
- 2-Oxoglutarate + Putrescine -> 4-Aminobutanal + L-Glutamate in the cytosol. Putrescine Transaminase (EC 2.6.1.82), no gene assigned.
- 4-Aminobutanal + H2O + NAD+ -> 4-Aminobutanoate + 2 H+ + NADH in the cytosol. Aminobutyraldehyde dehydrogenase (EC 1.2.1.3), encoded by WP_038558625.1 or WP_038563577.1.
- 4-Aminobutanoate + 2-Oxoglutarate -> L-Glutamate + Succinic semialdehyde in the cytosol. 4-aminobutyrate transaminase (EC 2.6.1.19), encoded by WP_038563770.1.
- Acetyl-CoA + L-Glutamate -> N-Acetyl-L-glutamate + CoA + H+ in the cytosol. N-acetylglutamate synthase (EC 2.3.1.1), encoded by WP_038563764.1.
- N-Acetyl-L-glutamate + ATP -> N-Acetyl-L-glutamyl 5-phosphate + ADP in the cytosol. Acetylglutamate kinase (EC 2.7.2.8), encoded by WP_038563767.1.
- N-Acetyl-L-glutamate 5-semialdehyde + NADP+ + Phosphate <-> N-Acetyl-L-glutamyl 5-phosphate + H+ + NADPH in the cytosol. N-acetyl-g-glutamyl-phosphate reductase (EC 1.2.1.38), encoded by WP_038563761.1.
- N2-Acetyl-L-ornithine + 2-Oxoglutarate <-> N-Acetyl-L-glutamate 5-semialdehyde + L-Glutamate in the cytosol. Acetylornithine transaminase (EC 2.6.1.11), encoded by WP_038563770.1.
- ATP + L-Glutamate -> ADP + L-Glutamate 5-phosphate in the cytosol. Glutamate 5-kinase (EC 2.7.2.11), encoded by WP_038560700.1 or WP_038562692.1.
- L-Glutamate 5-phosphate + H+ + NADPH -> L-Glutamate 5-semialdehyde + NADP+ + Phosphate in the cytosol. Glutamate-5-semialdehyde dehydrogenase (EC 1.2.1.41), encoded by WP_038562695.1.
- L-Glutamate 5-semialdehyde -> 1-Pyrroline-5-carboxylate + H+ + H2O in the cytosol. L-glutamate 5-semialdehyde dehydratase (spontaneous), spontaneous (no gene).
- 1-Pyrroline-5-carboxylate + 2 H2O + NAD+ -> L-Glutamate + H+ + NADH in the cytosol. 1-pyrroline-5-carboxylate dehydrogenase (EC 1.5.1.12), encoded by WP_038564318.1.
- 1-Pyrroline-5-carboxylate + 2 H+ + NADPH -> NADP+ + L-Proline in the cytosol. Pyrroline-5-carboxylate reductase (EC 1.5.1.2), encoded by WP_038561485.1 or WP_038562575.1 or WP_099046365.1.
- H2O + NAD+ + Succinic semialdehyde -> 2 H+ + NADH + Succinate in the cytosol. Succinate-semialdehyde dehydrogenase (NAD) (EC 1.2.1.24), encoded by WP_038563806.1 or WP_084160792.1.
- H2O + NADP+ + Succinic semialdehyde -> 2 H+ + NADPH + Succinate in the cytosol. Succinate-semialdehyde dehydrogenase (NADP) (EC 1.2.1.79), encoded by WP_038557561.1 or WP_038564674.1 or WP_084160792.1.
- S-Adenosylmethioninamine + Putrescine -> 5-Methylthioadenosine + H+ + Spermidine in the cytosol. Spermidine synthase (EC 2.5.1.16), encoded by WP_038564016.1 or WP_099046369.1.
- 5-Methylthioadenosine + H2O -> 5-Methylthio-D-ribose + Adenine in the cytosol. Methylthioadenosine nucleosidase (EC 3.2.2.9), encoded by WP_038561528.1.
- 2-Oxoglutarate + Ornithine -> L-Glutamate + L-Glutamate 5-semialdehyde in the cytosol. Ornithine transaminase (EC 2.6.1.13), encoded by WP_038558469.1 or WP_038563770.1.
- S-Adenosyl-L-methionine + H+ -> S-Adenosylmethioninamine + CO2 in the cytosol. Adenosylmethionine decarboxylase (EC 4.1.1.50), encoded by WP_038562156.1.
- 2 ATP + L-Glutamine + H2O + Bicarbonate -> 2 ADP + Carbamoyl phosphate + L-Glutamate + 2 H+ + Phosphate in the cytosol. Carbamoyl-phosphate synthase (glutamine-hydrolysing) (EC 6.3.5.5), encoded by (WP_038558029.1 and WP_038558031.1) or (WP_038560017.1 and WP_038560019.1).

Genes: WP_038563770.1, WP_038558625.1, WP_038563577.1, WP_038563767.1, WP_038563764.1, WP_038562156.1, WP_038563761.1, WP_038559853.1, WP_038558027.1, WP_038558025.1, WP_038558029.1, WP_038558031.1, WP_038560017.1, WP_038560019.1, WP_038562695.1, WP_038560700.1, WP_038562692.1, WP_038561528.1, WP_038558034.1, WP_038558469.1, WP_038564318.1, WP_038561485.1, WP_038562575.1, WP_099046365.1, WP_038564016.1, WP_099046369.1, WP_038563806.1, WP_084160792.1, WP_038557561.1, WP_038564674.1